Organism: Pilimelia terevasa. Proteins placed by automatic annotation (unreviewed entries).

Member: enoyl-[acyl-carrier-protein] reductase (NADH) (EC 1.3.1.9). Genes: GCM10010124_15990 (A0A8J3BPM5)
  a 2,3-saturated acyl-[ACP] + NAD(+) = a (2E)-enoyl-[ACP] + NADH + H(+) [RHEA:10240]

Pathway: mycolic acid biosynthesis (lipid metabolism) in Pilimelia terevasa.
